MapMan bin: Amino acid metabolism > aspartate group amino acid biosynthesis > aspartate-derived amino acids > bifunctional homoserine dehydrogenase and aspartate kinase
Species: Oryza sativa Japonica Group
Database: MapMan bin assignment (MapMan store resource 541)
Identifier: 4.2.2.4
Parent bin: Amino acid metabolism > aspartate group amino acid biosynthesis > aspartate-derived amino acids

Genes assigned to this bin (2):
- LOC4345328 (bifunctional aspartokinase/homoserine dehydrogenase 1, chloroplastic)
- LOC4346642 (bifunctional aspartokinase/homoserine dehydrogenase 2, chloroplastic)
